Alpha-ribazole biosynthesis in Actibacterium mucosum KCTC 23349

Class: Nucleoside biosynthesis. Proteins placed by automatic annotation (unreviewed entries).

Sub-pathway: alpha-ribazole from 5,6-dimethylbenzimidazole
Step 1 of 2: nicotinate-nucleotide--dimethylbenzimidazole phosphoribosyltransferase (EC 2.4.2.21). Genes: cobT (ACMU_15665, A0A037ZI08)
  5,6-dimethylbenzimidazole + nicotinate beta-D-ribonucleotide = alpha-ribazole 5'-phosphate + nicotinate + H(+) [RHEA:11196]
